Lipoate biosynthesis in Aurantiacibacter gangjinensis JCM 15420

Genome GCF_001886695.1 (Alphaproteobacteria); 2 of 3 orthologous groups present.

- LipA, Lipoate synthase (COG0320; EC 2.8.1.8): BMF35_RS09370 (WP_047005706.1, 319 aa)
- LipB, Lipoate-protein ligase B (COG0321; EC 2.3.1.181): BMF35_RS12745 (WP_047007766.1, 226 aa)
Not found in this genome: LplA (COG0095)
